A KEGG organism pathway
Organism: Staphylococcus capitis subsp. capitis (Prokaryotes > Bacteria > Bacilli > Staphylococcus)
Genes are placed on KEGG's reference pathway by orthology. The organism may not use every step.

[Reactions]
* 2-Hydroxy-2,4-pentadienoate => 4-Hydroxy-2-oxopentanoate. 2-Hydroxy-2,4-pentadienoate + H2O <=> 4-Hydroxy-2-oxopentanoate (R02601, EC 4.2.1.80). Catalysed by 2-keto-4-pentenoate hydratase: mhpD (AYP1020_2148).
* Phenylpyruvate <=> L-Phenylalanine. L-Phenylalanine + 2-Oxoglutarate <=> Phenylpyruvate + L-Glutamate (R00694, EC 2.6.1.9). Catalysed by histidinol-phosphate aminotransferase: hisC (AYP1020_0093).
* D-Phenylalanine <=> Phenylpyruvate. D-Phenylalanine + 2-Oxoglutarate <=> Phenylpyruvate + D-Glutamate (R01582, EC 2.6.1.21). Catalysed by D-alanine transaminase: dat (AYP1020_1030).

Name of this pathway: Phenylalanine metabolism - Staphylococcus capitis subsp. capitis
KEGG pathway scap00360
Class: Metabolism > Amino acid metabolism
